GDP-L-fucose biosynthesis via de novo pathway in Streptomyces calidiresistens

Class: Nucleotide-sugar biosynthesis. Proteins placed by automatic annotation (unreviewed entries).

Sub-pathway: GDP-L-fucose from GDP-alpha-D-mannose
Step 2 of 2: GDP-L-fucose synthase (EC 1.1.1.271). Genes: fcl (FOE67_20980, A0A7W3T6L9)
  GDP-beta-L-fucose + NADP(+) = GDP-4-dehydro-alpha-D-rhamnose + NADPH + H(+) [RHEA:18885]
